Peptidoglycan biosynthesis in Paenibacillus pasadenensis

Class: Cell wall biogenesis. Proteins placed by automatic annotation (unreviewed entries).

Member: D-alanine--D-alanine ligase (EC 6.3.2.4). Genes: ddl (B8V81_0677, A0A2N5NBX6)
  2 D-alanine + ATP = D-alanyl-D-alanine + ADP + phosphate + H(+) [RHEA:11224]
Member: UDP-N-acetylmuramate dehydrogenase (EC 1.3.1.98). Genes: murB (B8V81_4915, A0A2N5N811)
  UDP-N-acetyl-alpha-D-muramate + NADP(+) = UDP-N-acetyl-3-O-(1-carboxyvinyl)-alpha-D-glucosamine + NADPH + H(+) [RHEA:12248]
Member: glutamate racemase (EC 5.1.1.3). Genes: murI (B8V81_3742, A0A2N5N4P5)
  L-glutamate = D-glutamate [RHEA:12813]
Member: UDP-N-acetylmuramoyl-L-alanine--D-glutamate ligase (EC 6.3.2.9). Genes: murD (B8V81_4918, A0A2N5N816)
  UDP-N-acetyl-alpha-D-muramoyl-L-alanine + D-glutamate + ATP = UDP-N-acetyl-alpha-D-muramoyl-L-alanyl-D-glutamate + ADP + phosphate + H(+) [RHEA:16429]
Member: UDP-N-acetylglucosamine 1-carboxyvinyltransferase (EC 2.5.1.7). Genes: murA (B8V81_2174, A0A2N5N082), murA (B8V81_4914, A0A2N5N834), murA (B8V81_0518, A0A2N5NDF7)
  phosphoenolpyruvate + UDP-N-acetyl-alpha-D-glucosamine = UDP-N-acetyl-3-O-(1-carboxyvinyl)-alpha-D-glucosamine + phosphate [RHEA:18681]
Member: UDP-N-acetylmuramate--L-alanine ligase (EC 6.3.2.8). Genes: murC (B8V81_1164, A0A2N5N9H9)
  UDP-N-acetyl-alpha-D-muramate + L-alanine + ATP = UDP-N-acetyl-alpha-D-muramoyl-L-alanine + ADP + phosphate + H(+) [RHEA:23372]
Member: UDP-N-acetylmuramoyl-L-alanyl-D-glutamate--2,6-diaminopimelate ligase (EC 6.3.2.13). Genes: murE (B8V81_4921, A0A2N5N862)
  UDP-N-acetyl-alpha-D-muramoyl-L-alanyl-D-glutamate + meso-2,6-diaminopimelate + ATP = UDP-N-acetyl-alpha-D-muramoyl-L-alanyl-gamma-D-glutamyl-meso-2,6-diaminopimelate + ADP + phosphate + H(+) [RHEA:23676]
Member: UDP-N-acetylmuramoyl-tripeptide--D-alanyl-D-alanine ligase (EC 6.3.2.10). Genes: murF (B8V81_4920, A0A2N5N860)
  D-alanyl-D-alanine + UDP-N-acetyl-alpha-D-muramoyl-L-alanyl-gamma-D-glutamyl-meso-2,6-diaminopimelate + ATP = UDP-N-acetyl-alpha-D-muramoyl-L-alanyl-gamma-D-glutamyl-meso-2,6-diaminopimeloyl-D-alanyl-D-alanine + ADP + phosphate + H(+) [RHEA:28374]
Member: phospho-N-acetylmuramoyl-pentapeptide-transferase (EC 2.7.8.13). Genes: mraY (B8V81_4919, A0A2N5N833)
  UDP-N-acetyl-alpha-D-muramoyl-L-alanyl-gamma-D-glutamyl-meso-2,6-diaminopimeloyl-D-alanyl-D-alanine + di-trans,octa-cis-undecaprenyl phosphate = di-trans,octa-cis-undecaprenyl diphospho-N-acetyl-alpha-D-muramoyl-L-alanyl-D-glutamyl-meso-2,6-diaminopimeloyl-D-alanyl-D-alanine + UMP [RHEA:28386]
Member: undecaprenyldiphospho-muramoylpentapeptide beta-N-acetylglucosaminyltransferase (EC 2.4.1.227). Genes: murG (B8V81_0429, A0A2N5ND70)
  di-trans,octa-cis-undecaprenyl diphospho-N-acetyl-alpha-D-muramoyl-L-alanyl-D-glutamyl-meso-2,6-diaminopimeloyl-D-alanyl-D-alanine + UDP-N-acetyl-alpha-D-glucosamine = di-trans,octa-cis-undecaprenyl diphospho-[N-acetyl-alpha-D-glucosaminyl-(1->4)]-N-acetyl-alpha-D-muramoyl-L-alanyl-D-glutamyl-meso-2,6-diaminopimeloyl-D-alanyl-D-alanine + UDP + H(+) [RHEA:31227]
Other members. Genes: B8V81_2044 (A0A2N5MZU7), B8V81_3787 (A0A2N5N4S1), B8V81_4017 (A0A2N5N5F4), B8V81_4839 (A0A2N5N7U7)
